L-methionine biosynthesis via salvage pathway in Mycobacterium kumamotonense

Class: Amino-acid biosynthesis. Proteins placed by automatic annotation (unreviewed entries).

Sub-pathway: S-methyl-5-thio-alpha-D-ribose 1-phosphate from S-methyl-5'-thioadenosine (phosphorylase route)
Step 1 of 1: S-methyl-5'-thioadenosine phosphorylase (EC 2.4.2.28). Genes: mtnP (ACT18_10385, A0A1B8SGM9)
  S-methyl-5'-thioadenosine + phosphate = 5-(methylsulfanyl)-alpha-D-ribose 1-phosphate + adenine [RHEA:11852]
